Protoporphyrin-IX biosynthesis in Mucilaginibacter mallensis

Class: Porphyrin-containing compound metabolism. Proteins placed by automatic annotation (unreviewed entries).

Sub-pathway: 5-aminolevulinate from L-glutamyl-tRNA(Glu)
Step 1 of 2: glutamyl-tRNA reductase (EC 1.2.1.70). Genes: hemA (SAMN05216490_3954, A0A1H2B7Q3)
  (S)-4-amino-5-oxopentanoate + tRNA(Glu) + NADP(+) = L-glutamyl-tRNA(Glu) + NADPH + H(+) [RHEA:12344]
Step 2 of 2: glutamate-1-semialdehyde 2,1-aminomutase (EC 5.4.3.8). Genes: hemL (SAMN05216490_3950, A0A1H2B7G9)
  (S)-4-amino-5-oxopentanoate = 5-aminolevulinate [RHEA:14265]

Sub-pathway: coproporphyrinogen-III from 5-aminolevulinate
Step 1 of 4: porphobilinogen synthase (EC 4.2.1.24). Genes: SAMN05216490_3951 (A0A1H2B8C3)
  2 5-aminolevulinate = porphobilinogen + 2 H2O + H(+) [RHEA:24064]
Step 4 of 4: uroporphyrinogen decarboxylase (EC 4.1.1.37). Genes: hemE (SAMN05216490_3946, A0A1H2B821)
  uroporphyrinogen III + 4 H(+) = coproporphyrinogen III + 4 CO2 [RHEA:19865]

Sub-pathway: protoporphyrin-IX from protoporphyrinogen-IX
Step 1 of 1. Genes: SAMN05216490_3945 (A0A1H2B6U1)
  protoporphyrinogen IX + 3 A = protoporphyrin IX + 3 AH2 [RHEA:62000]
